Aminoacyl-tRNA biosynthesis in unclassified Roseburia (metagenomic species pangenome msp_0296)
Subsystem of Gut microbiome atlas model msp_0296, a genome-scale metabolic model of unclassified Roseburia (metagenomic species pangenome msp_0296). It holds 18 reactions.
The model file names no subsystems; reactions are grouped by the subsystem or pathway that their identifiers have in BiGG, VMH, KEGG or MetaCyc, so a group may be only a fragment of its pathway.

- ATP + H+ + L-Tyrosine + tRNA(Tyr) -> PPi + AMP + L-Tyrosyl-tRNA(Tyr) in the cytosol. L-Tyrosine:tRNA(Tyr) ligase (AMP-forming) (EC 6.1.1.1), no gene assigned.
- ATP + L-Alanine + H+ + tRNA(Ala) -> PPi + AMP + L-Alanyl-tRNA in the cytosol. L-Alanine:tRNA(Ala) ligase (AMP-forming) (EC 6.1.1.7), no gene assigned.
- ATP + L-Arginine + H+ + tRNA(Arg) -> PPi + AMP + L-Arginyl-tRNA in the cytosol. L-Arginine:tRNA(Arg) ligase (AMP-forming) (EC 6.1.1.19), no gene assigned.
- ATP + H+ + L-Asparagine + tRNA(Asn) -> PPi + AMP + Asn-tRNA(Asn) in the cytosol. L-Asparagine:tRNA(Asn) ligase (AMP-forming) (EC 6.1.1.22), no gene assigned.
- ATP + H+ + L-Cysteine + tRNA(Cys) -> PPi + AMP + L-Cysteinyl-tRNA(Cys) in the cytosol. L-Cysteine:tRNA(Cys) ligase (AMP-forming) (EC 6.1.1.16), no gene assigned.
- ATP + L-Glutamine + H+ + tRNA(Gln) -> PPi + AMP + Gln-tRNA(Gln) in the cytosol. L-Glutamine:tRNA(Gln) ligase (AMP-forming) (EC 6.1.1.18), no gene assigned.
- ATP + Glycine + H+ + tRNA(Gly) -> PPi + AMP + Glycyl-tRNA(Gly) in the cytosol. Glycine:tRNA(Gly) ligase (AMP-forming) (EC 6.1.1.14), no gene assigned.
- ATP + H+ + L-Histidine + tRNA(His) -> PPi + AMP + L-Histidyl-tRNA(His) in the cytosol. L-Histidine:tRNA(His) ligase (AMP-forming) (EC 6.1.1.21), no gene assigned.
- ATP + H+ + L-Isoleucine + tRNA(Ile) -> PPi + AMP + L-Isoleucyl-tRNA(Ile) in the cytosol. L-Isoleucine:tRNA(Ile) ligase (AMP-forming) (EC 6.1.1.5), no gene assigned.
- ATP + H+ + L-Leucine + tRNA(Leu) -> PPi + AMP + L-Leucyl-tRNA in the cytosol. L-Leucine:tRNA(Leu) ligase (AMP-forming) (EC 6.1.1.4), no gene assigned.
- ATP + L-Methionine + H+ + tRNA(Met) -> PPi + AMP + L-Methionyl-tRNA in the cytosol. L-Methionine:tRNAMet ligase (AMP-forming) (EC 6.1.1.10), no gene assigned.
- ATP + L-Phenylalanine + H+ + tRNA(Phe) -> PPi + AMP + L-Phenylalanyl-tRNA(Phe) in the cytosol. L-Phenylalanine:tRNA(Ala) ligase (AMP-forming) (EC 6.1.1.20), no gene assigned.
- ATP + H+ + L-Proline + tRNA(Pro) -> PPi + AMP + L-Prolyl-tRNA(Pro) in the cytosol. L-Proline:tRNA(Pro) ligase (AMP-forming) (EC 6.1.1.15), no gene assigned.
- ATP + L-Serine + tRNA(Ser) -> PPi + AMP + L-Seryl-tRNA(Ser) in the cytosol. L-Serine:tRNA(Ser) ligase (AMP-forming) (EC 6.1.1.11), no gene assigned.
- ATP + L-Threonine + tRNA(Thr) -> PPi + AMP + L-Threonyl-tRNA(Thr) in the cytosol. L-Threonine:tRNA(Thr) ligase (AMP-forming) (EC 6.1.1.3), no gene assigned.
- ATP + L-Tryptophan + H+ + tRNA(Trp) -> PPi + AMP + L-Tryptophanyl-tRNA(Trp) in the cytosol. L-Tryptophan -tRNA(Trp) ligase (AMP-forming) (EC 6.1.1.2), no gene assigned.
- ATP + H+ + L-Valine + tRNA(Val) -> PPi + AMP + L-Valyl-tRNA(Val) in the cytosol. L-Valine:tRNAVal ligase (AMP-forming) (EC 6.1.1.9), no gene assigned.
- ATP + L-Aspartate + H+ + tRNA(Asp) -> PPi + AMP + L-Aspartyl-tRNA(Asp) in the cytosol. L-Aspartate:tRNA(Asp) ligase (AMP-forming) (EC 6.1.1.12, 6.1.1.23), no gene assigned.